Phosphatidylglycerol biosynthesis in Diceros bicornis minor

Class: Phospholipid metabolism. Proteins placed by automatic annotation (unreviewed entries).

Sub-pathway: phosphatidylglycerol from CDP-diacylglycerol
Step 1 of 2: CDP-diacylglycerol--glycerol-3-phosphate 1-phosphatidyltransferase (EC 2.7.8.5). Genes: HPG69_011135 (A0A7J7EH50)
  a CDP-1,2-diacyl-sn-glycerol + sn-glycerol 3-phosphate = a 1,2-diacyl-sn-glycero-3-phospho-(1'-sn-glycero-3'-phosphate) + CMP + H(+) [RHEA:12593]
